Minicystis-rosea (paromita98/RECONSTRUCTION-OF-GENOME-SCALE-METABOLIC-MODEL): TRPSYN-PWY2
Organism: Minicystis rosea
8 reactions and 4 genes.

1. chorismate pyruvate-lyase (amino-accepting; anthranilate-forming), EC 4.1.3.27
   NH3 + Chorismate => Pyruvate + H+ + H2O + Anthranilate  (cytosol)
   Genes: NZ_CP016211_1_10957723_10956398 and NZ_CP016211_1_6057544_6056990

2. N-(5-Phospho-D-ribosyl)anthranilate:pyrophosphate phosphoribosyl-transferase, EC 2.4.2.18
   PRPP + Anthranilate => H+ + PPi + N-5-phosphoribosyl-anthranilate  (cytosol)
   Genes: NZ_CP016211_1_6056883_6055912

3. N-(5-Phospho-beta-D-ribosyl)anthranilate ketol-isomerase, EC 5.3.1.24
   N-5-phosphoribosyl-anthranilate <=> 1-(2-carboxyphenylamino)-1-deoxyribulose 5-phosphate  (cytosol)

4. 1-(2-Carboxyphenylamino)-1-deoxy-D-ribulose-5-phosphate carboxy-lyase(cyclizing), EC 4.1.1.48
   H+ + 1-(2-carboxyphenylamino)-1-deoxyribulose 5-phosphate => CO2 + H2O + Indoleglycerol phosphate  (cytosol)

5. (1S,2R)-1-C-(indol-3-yl)glycerol 3-phosphate D-glyceraldehyde-3-phosphate-lyase, EC 4.2.1.20
   Indoleglycerol phosphate <=> indol + Glyceraldehyde3-phosphate  (cytosol)
   Genes: NZ_CP016211_1_14811368_14810178

6. L-serine hydro-lyase (adding indole; L-tryptophan-forming), EC 4.2.1.20
   L-Serine + indol => H2O + L-Tryptophan  (cytosol)
   Genes: NZ_CP016211_1_14811368_14810178

7. L-serine hydro-lyase [adding 1-C-(indol-3-yl)glycerol 3-phosphate; L-tryptophan and glyceraldehyde-3-phosphate-forming], EC 4.2.1.20
   L-Serine + Indoleglycerol phosphate => H2O + L-Tryptophan + Glyceraldehyde3-phosphate  (cytosol)
   Genes: NZ_CP016211_1_14811368_14810178

8. Chorismate pyruvate-lyase (amino-accepting), EC 4.1.3.27
   L-Glutamine + Chorismate => Pyruvate + H+ + L-Glutamate + Anthranilate  (cytosol)
   Genes: NZ_CP016211_1_10957723_10956398 and NZ_CP016211_1_6057544_6056990

Genes: NZ_CP016211_1_14811368_14810178, NZ_CP016211_1_10957723_10956398, NZ_CP016211_1_6057544_6056990, NZ_CP016211_1_6056883_6055912